Organism: Gonapodya prolifera JEL478. Proteins placed by automatic annotation (unreviewed entries).

Other members. Genes: M427DRAFT_55752 (A0A139AHN7)

Pathway: iron-sulfur cluster biosynthesis (cofactor biosynthesis) in Gonapodya prolifera JEL478.
